L-fucose degradation in Bacteroides xylanisolvens

Class: Carbohydrate degradation. Proteins placed by automatic annotation (unreviewed entries).

Sub-pathway: L-lactaldehyde and glycerone phosphate from L-fucose
Step 1 of 3: L-fucose isomerase (EC 5.3.1.25). Genes: fucI (GA574_24035, A0A7J5NVN9)
  L-fucose = L-fuculose [RHEA:17233]
